Organism: Monopterus albus. Proteins placed by automatic annotation (unreviewed entries).

Member: phosphatidylinositol-4,5-bisphosphate 3-kinase (EC 2.7.1.153). Genes: ENSMALG00000020779.1 (A0A3Q3KKQ2)
  a 1,2-diacyl-sn-glycero-3-phospho-(1D-myo-inositol-4,5-bisphosphate) + ATP = a 1,2-diacyl-sn-glycero-3-phospho-(1D-myo-inositol-3,4,5-trisphosphate) + ADP + H(+) [RHEA:21292]
Member: phosphatidylinositol-4,5-bisphosphate 3-kinase (EC 2.7.1.153); non-specific serine/threonine protein kinase (EC 2.7.11.1); phosphatidylinositol 3-kinase (EC 2.7.1.137); phosphatidylinositol-4-phosphate 3-kinase (EC 2.7.1.154). Genes: ENSMALG00000010766.1 (A0A3Q3J9D2)
  a 1,2-diacyl-sn-glycero-3-phospho-(1D-myo-inositol-4,5-bisphosphate) + ATP = a 1,2-diacyl-sn-glycero-3-phospho-(1D-myo-inositol-3,4,5-trisphosphate) + ADP + H(+) [RHEA:21292]
  L-seryl-[protein] + ATP = O-phospho-L-seryl-[protein] + ADP + H(+) [RHEA:17989]
  a 1,2-diacyl-sn-glycero-3-phospho-(1D-myo-inositol) + ATP = a 1,2-diacyl-sn-glycero-3-phospho-(1D-myo-inositol-3-phosphate) + ADP + H(+) [RHEA:12709]
  a 1,2-diacyl-sn-glycero-3-phospho-(1D-myo-inositol 4-phosphate) + ATP = a 1,2-diacyl-sn-glycero-3-phospho-(1D-myo-inositol-3,4-bisphosphate) + ADP + H(+) [RHEA:18373]
Member: phosphatidylinositol-4,5-bisphosphate 3-kinase (EC 2.7.1.153); non-specific serine/threonine protein kinase (EC 2.7.11.1); phosphatidylinositol 3-kinase (EC 2.7.1.137). Genes: ENSMALG00000005346.1 (A0A3Q3J307), ENSMALG00000019701.1 (A0A3Q3K4L1)
  a 1,2-diacyl-sn-glycero-3-phospho-(1D-myo-inositol-4,5-bisphosphate) + ATP = a 1,2-diacyl-sn-glycero-3-phospho-(1D-myo-inositol-3,4,5-trisphosphate) + ADP + H(+) [RHEA:21292]
  L-seryl-[protein] + ATP = O-phospho-L-seryl-[protein] + ADP + H(+) [RHEA:17989]
  a 1,2-diacyl-sn-glycero-3-phospho-(1D-myo-inositol) + ATP = a 1,2-diacyl-sn-glycero-3-phospho-(1D-myo-inositol-3-phosphate) + ADP + H(+) [RHEA:12709]
  1-octadecanoyl-2-(5Z,8Z,11Z,14Z)-eicosatetraenoyl-sn-glycero-3-phospho-1D-myo-inositol 4,5-bisphosphate + ATP = 1-octadecanoyl-2-(5Z,8Z,11Z,14Z-eicosatetraenoyl)-sn-glycero-3-phospho-(1D-myo-inositol 3,4,5-triphosphate) + ADP + H(+) [RHEA:43396]
  1,2-dioctanoyl-sn-glycero-3-phospho-(1D-myo-inositol-4,5-bisphosphate) + ATP = 1,2-dioctanoyl-sn-glycero-3-phospho-(1D-myo-inositol-3,4,5-trisphosphate) + ADP + H(+) [RHEA:55632]
Member: phosphatidylinositol-4,5-bisphosphate 3-kinase (EC 2.7.1.153); non-specific serine/threonine protein kinase (EC 2.7.11.1). Genes: ENSMALG00000020834.1 (A0A3Q3K8F7)
  a 1,2-diacyl-sn-glycero-3-phospho-(1D-myo-inositol-4,5-bisphosphate) + ATP = a 1,2-diacyl-sn-glycero-3-phospho-(1D-myo-inositol-3,4,5-trisphosphate) + ADP + H(+) [RHEA:21292]
  L-seryl-[protein] + ATP = O-phospho-L-seryl-[protein] + ADP + H(+) [RHEA:17989]
  1-octadecanoyl-2-(5Z,8Z,11Z,14Z)-eicosatetraenoyl-sn-glycero-3-phospho-1D-myo-inositol 4,5-bisphosphate + ATP = 1-octadecanoyl-2-(5Z,8Z,11Z,14Z-eicosatetraenoyl)-sn-glycero-3-phospho-(1D-myo-inositol 3,4,5-triphosphate) + ADP + H(+) [RHEA:43396]
Member: phosphatidylinositol-4,5-bisphosphate 3-kinase (EC 2.7.1.153). Genes: ENSMALG00000020779.1 (A0A3Q3KJU9), ENSMALG00000020834.1 (A0A3Q3RAC7)
  a 1,2-diacyl-sn-glycero-3-phospho-(1D-myo-inositol-4,5-bisphosphate) + ATP = a 1,2-diacyl-sn-glycero-3-phospho-(1D-myo-inositol-3,4,5-trisphosphate) + ADP + H(+) [RHEA:21292]
  1-octadecanoyl-2-(5Z,8Z,11Z,14Z)-eicosatetraenoyl-sn-glycero-3-phospho-1D-myo-inositol 4,5-bisphosphate + ATP = 1-octadecanoyl-2-(5Z,8Z,11Z,14Z-eicosatetraenoyl)-sn-glycero-3-phospho-(1D-myo-inositol 3,4,5-triphosphate) + ADP + H(+) [RHEA:43396]

Pathway: phosphatidylinositol phosphate biosynthesis (phospholipid metabolism) in Monopterus albus.
